Protein homeostasis > protein quality control > ribosome-associated chaperone activities > NAC chaperone heterodimer > subunit alpha *(NACa1)
Solanum tuberosum, MapMan bin assignment (Mercator4 v7, UniTato)

Identifier: 19.1.2.1.1
Parent bin: Protein homeostasis > protein quality control > ribosome-associated chaperone activities > NAC chaperone heterodimer

Genes assigned to this bin (3):
- Soltu.DM.10G026340
- Soltu.DM.10G030140
- Soltu.DM.03G021410
